Streptomycin biosynthesis - Methylomonas methanica
KEGG pathway mmt00521
Organism: Methylomonas methanica (Prokaryotes > Bacteria > other Gammaproteobacteria > Methylomonas)
Genes are placed on KEGG's reference pathway by orthology. The organism may not use every step.
Class: Metabolism > Biosynthesis of other secondary metabolites

[dTDP-L-Rha biosynthesis, Glc-1P => dTDP-L-Rha (module M00793, complete in this genome)]
1) D-Glucose 1-phosphate => dTDP-glucose. dTTP + D-Glucose 1-phosphate <=> Diphosphate + dTDP-glucose (R02328, EC 2.7.7.24). Catalysed by glucose-1-phosphate thymidylyltransferase: Metme_2657.
2) dTDP-glucose => dTDP-4-oxo-6-deoxy-D-glucose. dTDP-glucose <=> dTDP-4-oxo-6-deoxy-D-glucose + H2O (R06513, EC 4.2.1.46). Catalysed by dTDP-glucose 4,6-dehydratase: Metme_2659.
3) dTDP-4-oxo-6-deoxy-D-glucose <=> dTDP-4-dehydro-beta-L-rhamnose (R06514, EC 5.1.3.13). Catalysed by dTDP-4-dehydrorhamnose 3,5-epimerase: Metme_2656.
4) dTDP-4-dehydro-beta-L-rhamnose => dTDP-L-rhamnose. dTDP-L-rhamnose + NADP+ <=> dTDP-4-dehydro-beta-L-rhamnose + NADPH + H+ (R02777, EC 1.1.1.133). Catalysed by dTDP-4-dehydrorhamnose reductase: Metme_2658.

[Further reactions]
D-Glucose 1-phosphate <=> D-Glucose 6-phosphate (R08639, EC 5.4.2.2). Catalysed by phosphoglucomutase: Metme_0377; phosphomannomutase / phosphoglucomutase: Metme_3325.
1D-myo-Inositol 3-phosphate => myo-Inositol. 1D-myo-Inositol 3-phosphate + H2O <=> myo-Inositol + Orthophosphate (R01187, EC 3.1.3.25). Catalysed by myo-inositol-1(or 4)-monophosphatase: Metme_1099, Metme_2940, Metme_3920.
D-Glucose => D-Glucose 6-phosphate. ATP + D-Glucose <=> ADP + D-Glucose 6-phosphate (R00299, EC 2.7.1.2). Catalysed by glucokinase: Metme_4375.

[Modules complete in this genome]
dTDP-L-Rha biosynthesis, Glc-1P => dTDP-L-Rha (M00793)
